1032071.3 (emmamglass/PATHGENN): Arginine and proline metabolism
Organism: Arcobacter thermotolerans D2610
20 reactions and 18 genes.
The model file names no subsystems; reactions are grouped by the subsystem or pathway that their identifiers have in BiGG, VMH, KEGG or MetaCyc, so a group may be only a fragment of its pathway.
Gene identifiers with a prefix, such as lagg:B0E33_10030, appear to be sequence matches in KEGG and can belong to other species.

- 4-Guanidinobutanamide + H2O => 4-Guanidinobutanoate + NH3 in the cytosol. 4-Guanidinobutanamide amidohydrolase (EC 3.5.1.4), encoded by lagg:B0E33_10030.
- N-Acetylornithine + 2-Oxoglutarate <=> 2-Acetamido-5-oxopentanoate + L-Glutamate in the cytosol. 2-N-acetyl-L-ornithine:2-oxoglutarate 5-aminotransferase (EC 2.6.1.11), encoded by abu:Abu_1468 or acre:ACRYA_1907.
- Acetyl-CoA + L-Glutamate => N-Acetyl-L-glutamate + CoA + H+ in the cytosol. Amino-Acid N-Acetyltransferase (EC 2.3.1.1), encoded by aex:Astex_3822 or acre:ACRYA_0712 or afc:AFAEC_0490.
- L-Glutamate + N-Acetylornithine <=> Ornithine + N-Acetyl-L-glutamate in the cytosol. 2-N-acetyl-L-ornithine:L-glutamate N-acetyltransferase (EC 2.3.1.35), encoded by afc:AFAEC_0490.
- Ornithine + Carbamoylphosphate => Phosphate + H+ + Citrulline in the cytosol. Carbamoyl-phosphate:L-ornithine carbamoyltransferase (EC 2.1.3.3), encoded by acre:ACRYA_1014.
- ATP + N-Acetyl-L-glutamate <=> ADP + n-acetylglutamyl-phosphate in the cytosol. ACETYLGLUTKIN-RXN (EC 2.7.2.8), encoded by acre:ACRYA_0243.
- n-acetylglutamyl-phosphate + NADPH + H+ <=> NADP + Phosphate + 2-Acetamido-5-oxopentanoate in the cytosol. N-Acetyl-G-Glutamyl-Phosphate Reductase, Irreversible, Mitochondrial (EC 1.2.1.38), encoded by acre:ACRYA_0902.
- ATP + L-Glutamate <=> ADP + L-Glutamyl 5-phosphate in the cytosol. ATP-L-glutamate 5-phosphotransferase (EC 2.7.2.11), encoded by acre:ACRYA_1628.
- L-Glutamyl 5-phosphate + NADPH + H+ => L-Glutamate5-semialdehyde + NADP + Phosphate in the cytosol. Glutamate-5-Semialdehyde Dehydrogenase, Glyoxysome (EC 1.2.1.41), encoded by acre:ACRYA_0848.
- (2S,4R)-2-amino-4-hydroxypentanedioate + 2-Oxoglutarate <=> (2R)-2-hydroxy-4-oxopentanedioate + L-Glutamate in the cytosol. L-erythro-4-Hydroxyglutamate:2-oxoglutarate aminotransferase (EC 2.6.1.1, 2.6.1.23), encoded by acre:ACRYA_0915.
- L-Proline + NADP <=> 1-Pyrroline-5-carboxylate + NADPH + 2 H+ in the cytosol. 1-pyrroline-5-carboxylate reductase (EC 1.5.1.2), encoded by acre:ACRYA_0591.
- NAD + L-Proline <=> NADH + 2 H+ + 1-Pyrroline-5-carboxylate in the cytosol. 1-pyrroline-5-carboxylate reductase (EC 1.5.1.2), encoded by acre:ACRYA_0591.
- trans-4-Hydroxy-L-proline + NAD <=> 3-Hydroxy-L-1-pyrroline-5-carboxylate + NADH + 2 H+ in the cytosol. HPROa (EC 1.5.1.2), encoded by acre:ACRYA_0591.
- NADP + trans-4-Hydroxy-L-proline <=> NADPH + 2 H+ + 3-Hydroxy-L-1-pyrroline-5-carboxylate in the cytosol. L-hydroxyproline dehydrogenase (NADP) (EC 1.5.1.2), encoded by acre:ACRYA_0591.
- (2S)-2-amino-5-[(3-aminopropyl)amino]pentanoate + H+ => CO2 + Spermidine in the cytosol. carboxyspermidine carboxy-lyase (spermidine-forming) (EC 4.1.1.-, 4.1.1.96), encoded by ask:EI285_07260.
- (2S)-2-amino-4-[(3-aminopropyl)amino]butanoate + H+ => Bis(3-aminopropyl)amine + CO2 in the cytosol. carboxynorspermidine carboxy-lyase (norspermidine-forming) (EC 4.1.1.-, 4.1.1.96), encoded by ask:EI285_07260.
- Allophanate + H2O + 3 H+ => 2 CO2 + 2 NH3 in the cytosol. Urea-1-carboxylate amidohydrolase (EC 3.5.1.54), encoded by ndp:E2C04_14660.
- L-Arginine + H+ <=> CO2 + Agmatine in the cytosol. ARGDC (EC 4.1.1.19), encoded by acre:ACRYA_0694.
- Agmatine + H2O => Urea + Putrescine in the cytosol. Agmatinase (EC 3.5.3.11), encoded by acre:ACRYA_1586.
- Acetyl-CoA + Putrescine => N-Acetylputrescine + CoA + H+ in the cytosol. Acetyl-Coa:Putrescine N-Acetyltransferase (EC 2.3.1.57), encoded by hall:LC1Hm_2442.